23S rRNA modification in Nanobdella aerobiophila

Genome GCF_023169545.1 (Other_Archaea); 1 of 12 orthologous groups present.

- RlmK, 23S rRNA G2069 N7-methylase RlmK or C1962 C5-methylase RlmI (COG1092; EC 2.1.1.264): MJ2HA_RS02770 (WP_258393025.1, 382 aa)
Not found in this genome: RlmE (COG0293), RlmF (COG3129), RlmH (COG1576), RlmJ (COG2961), RlmL (COG0116), RlmM (COG2933), RlmN (COG0820), RlhA (COG0826), RluA (COG0564), MrnC (COG1939), YhaM (COG3481)
